Organism: Rhodocytophaga rosea. Proteins placed by automatic annotation (unreviewed entries).

Sub-pathway: (S)-tetrahydrodipicolinate from L-aspartate
Step 1 of 4: aspartate kinase (EC 2.7.2.4). Genes: GXP67_05010 (A0A6C0GEG7), GXP67_21905 (A0A6C0GME2)
  L-aspartate + ATP = 4-phospho-L-aspartate + ADP [RHEA:23776]
Step 1 of 4: aspartate kinase (EC 2.7.2.4); homoserine dehydrogenase (EC 1.1.1.3). Genes: thrA (GXP67_32330, A0A6C0GSM6)
  L-aspartate + ATP = 4-phospho-L-aspartate + ADP [RHEA:23776]
  L-homoserine + NAD(+) = L-aspartate 4-semialdehyde + NADH + H(+) [RHEA:15757]
  L-homoserine + NADP(+) = L-aspartate 4-semialdehyde + NADPH + H(+) [RHEA:15761]
Step 2 of 4: aspartate-semialdehyde dehydrogenase (EC 1.2.1.11). Genes: asd (GXP67_09565, A0A6C0GFV5)
  L-aspartate 4-semialdehyde + phosphate + NADP(+) = 4-phospho-L-aspartate + NADPH + H(+) [RHEA:24284]
Step 3 of 4: 4-hydroxy-tetrahydrodipicolinate synthase (EC 4.3.3.7). Genes: dapA (GXP67_03605, A0A6C0GCY0)
  L-aspartate 4-semialdehyde + pyruvate = (2S,4S)-4-hydroxy-2,3,4,5-tetrahydrodipicolinate + H2O + H(+) [RHEA:34171]

Sub-pathway: DL-2,6-diaminopimelate from LL-2,6-diaminopimelate
Step 1 of 1: diaminopimelate epimerase (EC 5.1.1.7). Genes: dapF (GXP67_23945, A0A6C0GNG6)
  (2S,6S)-2,6-diaminopimelate = meso-2,6-diaminopimelate [RHEA:15393]

Sub-pathway: L-lysine from DL-2,6-diaminopimelate
Step 1 of 1: diaminopimelate decarboxylase (EC 4.1.1.20). Genes: lysA (GXP67_28800, A0A6C0GQN3)
  meso-2,6-diaminopimelate + H(+) = L-lysine + CO2 [RHEA:15101]

Pathway: L-lysine biosynthesis via DAP pathway (amino-acid biosynthesis) in Rhodocytophaga rosea.
